Organism: Oryza sativa Kitaake
Source: MapMan bin assignment (PLAZA 5.0)

Genes assigned to this bin (2):
- OsKitaake11g203500
- OsKitaake12g137000

MapMan bin: Vesicle trafficking > endocytic trafficking > Retromer-mediated protein recycling > Retromer complex > component VPS26
Identifier: 22.4.2.1.3
Parent bin: Vesicle trafficking > endocytic trafficking > Retromer-mediated protein recycling > Retromer complex
